Organism: Triticum aestivum
Source: MapMan bin assignment (PLAZA 5.0)

Genes assigned to this bin (3):
- LOC123098566 (cytochrome P450 704B1)
- LOC123084791 (cytochrome P450 704B1)
- LOC123093296 (cytochrome P450 704B1)

MapMan bin: Cell wall organisation > sporopollenin > biosynthesis > long-chain fatty acid hydroxylase
Identifier: 21.8.1.8
Parent bin: Cell wall organisation > sporopollenin > biosynthesis
